mcama
Organism: Danio rerio

Ligands in cell-cell communication lists:
1. wnt5a: listed by CellChatDB; ncWNT signalling; secreted signaling; PMID 24335906